One subsystem of KBase model GCF_001511815.1, a genome-scale metabolic model of Streptomyces reticuli: 6 reactions and 16 genes.
The model file names no subsystems; reactions are grouped by the subsystem or pathway that their identifiers have in BiGG, VMH, KEGG or MetaCyc, so a group may be only a fragment of its pathway.

reaction | equation | compartment | EC | gene rule | PMID
L-lysine carboxy-lyase (cadaverine-forming) | L-Lysine + H+ => CO2 + Cadaverine | cytosol | 4.1.1.18 | TUE45_RS13750 and TUE45_RS02480 | -
6-Amino-2-oxohexanoate cyclation | 2-Oxo-6-aminocaproate => H2O + H+ + delta1-Piperideine-2-carboxylate | cytosol | - | - | -
L-Lysine 2,3-aminomutase | L-Lysine <=> L-beta-Lysine | cytosol | 5.4.3.2 | TUE45_RS38555 | -
Butanoyl-CoA:(acceptor) 2,3-oxidoreductase | NADH + H+ + Crotonyl-CoA => NAD + Butyryl-CoA | cytosol | 1.3.1.44, 1.3.8.1 | (TUE45_RS14205 and TUE45_RS06385) or (TUE45_RS14200 and TUE45_RS21030 and TUE45_RS16770 and TUE45_RS10510 and TUE45_RS09135 and TUE45_RS10735 and TUE45_RS38540 and TUE45_RS22780 and TUE45_RS12625) | -
L-Lysine:oxygen 2-oxidoreductase (decarboxylating) | O2 + L-Lysine => H2O + CO2 + 5-Aminopentanamide | cytosol | 1.13.12.2 | TUE45_RS09250 | -
5-Aminopentanamide amidohydrolase | H2O + 5-Aminopentanamide => NH3 + 5-Aminopentanoate | cytosol | 3.5.1.30 | TUE45_RS09255 | -

Genes: TUE45_RS13750, TUE45_RS02480, TUE45_RS38555, TUE45_RS14205, TUE45_RS06385, TUE45_RS14200, TUE45_RS21030, TUE45_RS16770, TUE45_RS10510, TUE45_RS09135, TUE45_RS10735, TUE45_RS38540, TUE45_RS22780, TUE45_RS12625, TUE45_RS09250, TUE45_RS09255

Subsystem: Lysine degradation